# D-Amino acid metabolism - Roseomonas mucosa
KEGG pathway rmuc00470
Organism: Roseomonas mucosa (Prokaryotes > Bacteria > Alphaproteobacteria > Roseomonas)
Projected from a reference pathway through KEGG orthologs, so not all of it need apply to this organism.
Only part of this genome's gene assignments is listed here.
Class: Metabolism > Metabolism of other amino acids

[Hydroxyproline degradation, trans-4-hydroxy-L-proline => 2-oxoglutarate (module M00948, partly present)]
1. Hydroxyproline <=> cis-4-Hydroxy-D-proline (R03296, EC 5.1.1.8). Catalysed by 4-hydroxyproline epimerase: FOB66_01880.
2. cis-4-Hydroxy-D-proline => 1-Pyrroline-4-hydroxy-2-carboxylate. Reaction R11428.
3. 1-Pyrroline-4-hydroxy-2-carboxylate => 2,5-Dioxopentanoate. 1-Pyrroline-4-hydroxy-2-carboxylate + H2O <=> 2,5-Dioxopentanoate + Ammonia (R02280, EC 3.5.4.22). Catalysed by 1-pyrroline-4-hydroxy-2-carboxylate deaminase: FOB66_21705.
4. 2,5-Dioxopentanoate => 2-Oxoglutarate. 2,5-Dioxopentanoate + NADP+ + H2O <=> 2-Oxoglutarate + NADPH + H+ (R00264, EC 1.2.1.26). Catalysed by 2,5-dioxopentanoate dehydrogenase: FOB66_14005.

[Further reactions]
D-Arginine => 5-Guanidino-2-oxopentanoate. D-Arginine + Acceptor + H2O <=> 5-Guanidino-2-oxopentanoate + Ammonia + Reduced acceptor (R11018, EC 1.4.99.6). Catalysed by D-arginine dehydrogenase: FOB66_02390.
D-Ornithine <=> 5-Amino-2-oxopentanoic acid. D-Ornithine + 2-Oxo acid <=> 5-Amino-2-oxopentanoic acid + D-Amino acid (R02459, EC 2.6.1.21). Catalysed by D-alanine transaminase: FOB66_10770.
D-Arginine <=> 5-Guanidino-2-oxopentanoate. D-Arginine + 2-Oxo acid <=> 5-Guanidino-2-oxopentanoate + D-Amino acid (R02924, EC 2.6.1.21). Catalysed by D-alanine transaminase: FOB66_10770.
L-Alanine <=> D-Alanine (R00401, EC 5.1.1.1). Catalysed by alanine racemase: alr (FOB66_19925).
D-Alanine <=> Pyruvate. D-Alanine + 2-Oxoglutarate <=> Pyruvate + D-Glutamate (R01148, EC 2.6.1.21). Catalysed by D-alanine transaminase: FOB66_10770.
D-Alanine => D-Alanyl-D-alanine. ATP + 2 D-Alanine <=> ADP + Orthophosphate + D-Alanyl-D-alanine (R01150, EC 6.3.2.4). Catalysed by D-alanine-D-alanine ligase: FOB66_14985.
D-Alanine <=> Pyruvate. D-Amino acid + Pyruvate <=> 2-Oxo acid + D-Alanine (R01344, EC 2.6.1.21). Catalysed by D-alanine transaminase: FOB66_10770.
L-Aspartate <=> D-Aspartate (R00491, EC 5.1.1.13). Catalysed by aspartate racemase: FOB66_11920.
D-Glutamine => D-Glutamate. D-Glutamine + H2O <=> D-Glutamate + Ammonia (R01579, EC 3.5.1.2). Catalysed by glutaminase: glsA (FOB66_01730); phosphoribosylformylglycinamidine synthase subunit PurQ / glutaminase: purQ (FOB66_15935).
D-Glutamate => UDP-N-acetylmuramoyl-L-alanyl-D-glutamate. ATP + UDP-N-acetylmuramoyl-L-alanine + D-Glutamate <=> ADP + Orthophosphate + UDP-N-acetylmuramoyl-L-alanyl-D-glutamate (R02783, EC 6.3.2.9). Catalysed by UDP-N-acetylmuramoylalanine--D-glutamate ligase: FOB66_14960.
D-Phenylalanine => Phenylpyruvate. D-Phenylalanine + H2O + Quinone <=> Phenylpyruvate + Ammonia + Hydroquinone (R01374, EC 1.4.5.1). Catalysed by D-amino-acid dehydrogenase: FOB66_04030, FOB66_17415, FOB66_18255, FOB66_19930.
D-Phenylalanine <=> Phenylpyruvate. D-Phenylalanine + 2-Oxoglutarate <=> Phenylpyruvate + D-Glutamate (R01582, EC 2.6.1.21). Catalysed by D-alanine transaminase: FOB66_10770.
D-Threonine <=> Acetaldehyde + Glycine. D-Threonine <=> Glycine + Acetaldehyde (R08195, EC 4.1.2.42). Catalysed by D-threonine aldolase: FOB66_07340.
LL-2,6-Diaminoheptanedioate <=> meso-2,6-Diaminoheptanedioate (R02735, EC 5.1.1.7). Catalysed by diaminopimelate epimerase: FOB66_20965.
meso-2,6-Diaminoheptanedioate => L-Lysine. meso-2,6-Diaminoheptanedioate <=> L-Lysine + CO2 (R00451, EC 4.1.1.20). Catalysed by diaminopimelate decarboxylase: lysA (FOB66_19080).
D-Lysine => 6-Amino-2-oxohexanoate. D-Lysine + 2-Oxo acid <=> 6-Amino-2-oxohexanoate + D-Amino acid (R02851, EC 2.6.1.21). Catalysed by D-alanine transaminase: FOB66_10770.
